Organism: Teredinibacter turnerae T7901. Proteins placed by automatic annotation (unreviewed entries).

Member: glucosamine-1-phosphate N-acetyltransferase (EC 2.3.1.157); UDP-N-acetylglucosamine diphosphorylase (EC 2.7.7.23). Genes: glmU (TERTU_4348, C5BIG4)
  alpha-D-glucosamine 1-phosphate + acetyl-CoA = N-acetyl-alpha-D-glucosamine 1-phosphate + CoA + H(+) [RHEA:13725]
  N-acetyl-alpha-D-glucosamine 1-phosphate + UTP + H(+) = UDP-N-acetyl-alpha-D-glucosamine + diphosphate [RHEA:13509]
Member: UDP-3-O-(3-hydroxymyristoyl)glucosamine N-acyltransferase (EC 2.3.1.191). Genes: lpxD (TERTU_1014, C5BQG5)
  a UDP-3-O-[(3R)-3-hydroxyacyl]-alpha-D-glucosamine + a (3R)-hydroxyacyl-[ACP] = a UDP-2-N,3-O-bis[(3R)-3-hydroxyacyl]-alpha-D-glucosamine + holo-[ACP] + H(+) [RHEA:53836]
Member: lipid-A-disaccharide synthase (EC 2.4.1.182). Genes: lpxB (TERTU_1017, C5BQG8)
  a lipid X + a UDP-2-N,3-O-bis[(3R)-3-hydroxyacyl]-alpha-D-glucosamine = a lipid A disaccharide + UDP + H(+) [RHEA:67828]

Pathway: LPS lipid A biosynthesis (bacterial outer membrane biogenesis) in Teredinibacter turnerae T7901.
